Glycerophospholipid metabolism in Frateuria terrea

Class: Membrane lipid metabolism. Proteins placed by automatic annotation (unreviewed entries).

Member: glycerol-3-phosphate dehydrogenase [NAD(P)(+)] (EC 1.1.1.94); glycerol-3-phosphate dehydrogenase (NAD(+)) (EC 1.1.1.8). Genes: gpsA (SAMN04487997_2748, A0A1H6XBC8)
  sn-glycerol 3-phosphate + NAD(+) = dihydroxyacetone phosphate + NADH + H(+) [RHEA:11092]
  sn-glycerol 3-phosphate + NADP(+) = dihydroxyacetone phosphate + NADPH + H(+) [RHEA:11096]
